Organism: Zoysia japonica ssp. nagirizaki
Source: MapMan bin assignment (PLAZA 5.0)

Genes assigned to this bin (1):
- Zjn_sc00046.1.g00990.1.sm.mkhc

MapMan bin: RNA processing > RNA modification > mRNA methylation > adenosine N6-methylation > adenosine N6-methyltransferase complex > regulatory component VIR
Identifier: 16.5.8.1.1.4
Parent bin: RNA processing > RNA modification > mRNA methylation > adenosine N6-methylation > adenosine N6-methyltransferase complex
